# Phenylalanine metabolism - Pampinifervens diazotrophicum
KEGG pathway pdiz00360
Organism: Pampinifervens diazotrophicum (Prokaryotes > Bacteria > Aquificota > Pampinifervens)
Projected from a reference pathway through KEGG orthologs, so not all of it need apply to this organism.
Only part of this genome's gene assignments is listed here.
Class: Metabolism > Amino acid metabolism

Reactions
* Phenylpyruvate <=> L-Phenylalanine. L-Phenylalanine + 2-Oxoglutarate <=> Phenylpyruvate + L-Glutamate (R00694, EC 2.6.1.1, 2.6.1.9). Catalysed by aspartate aminotransferase: IAE16_07530; histidinol-phosphate aminotransferase: hisC (IAE16_06415).
